Organism: Pandoraea iniqua. Proteins placed by automatic annotation (unreviewed entries).

Sub-pathway: glycolate from 2-phosphoglycolate
Step 1 of 1: phosphoglycolate phosphatase (EC 3.1.3.18). Genes: PIN31115_05259 (A0A5E4Z9T3)
  2-phosphoglycolate + H2O = glycolate + phosphate [RHEA:14369]

Pathway: glycolate biosynthesis (organic acid metabolism) in Pandoraea iniqua.
